Galactose metabolism in Mannheimia varigena USDA-ARS-USMARC-1296

Class: Carbohydrate metabolism. Proteins placed by automatic annotation (unreviewed entries).

Member: galactokinase (EC 2.7.1.6). Genes: galK (X808_6590, W0QA79)
  alpha-D-galactose + ATP = alpha-D-galactose 1-phosphate + ADP + H(+) [RHEA:13553]
Member: UDP-glucose--hexose-1-phosphate uridylyltransferase (EC 2.7.7.12). Genes: X808_6600 (W0QD89)
  alpha-D-galactose 1-phosphate + UDP-alpha-D-glucose = alpha-D-glucose 1-phosphate + UDP-alpha-D-galactose [RHEA:13989]
Member: UDP-glucose 4-epimerase (EC 5.1.3.2). Genes: X808_4970 (W0QB00)
  UDP-alpha-D-glucose = UDP-alpha-D-galactose [RHEA:22168]
